Energy Metabolism in Desulfosporosinus acididurans M1
Subsystem of EMBL GEMs Desulfosporosinus acididurans M1, a genome-scale metabolic model of Desulfosporosinus acididurans M1. It holds 10 reactions and 17 genes.
The model file names no subsystems; reactions are grouped by the subsystem or pathway that their identifiers have in BiGG, VMH, KEGG or MetaCyc, so a group may be only a fragment of its pathway.

- FADH2 + Menaquinone 8 => FAD + Menaquinol 8 in the cytosol. Menaquinone:FAD oxidoreductase, encoded by WP_047808111.1 and WP_047808120.1 and WP_047808121.1.
- 2 Fe3+ [extracellular space] + Ubiquinol [cytosol] => 2 Fe2+ [extracellular space] + 2 H+ [extracellular space] + Ubiquinone [cytosol]. Quinon:iron(III) oxidoreductase, no gene assigned.
- 2 Flavodoxin reduced + H+ + NADH + 2 NADP+ <=> 2 Flavodoxin semi oxidized + NAD+ + 2 NADPH in the cytosol. Flavodoxin : nadp reductase, no gene assigned.
- 3 H+ [cytosol] + NADH [cytosol] + Ubiquinone [cytosol] => NAD+ [cytosol] + 2 H+ [extracellular space] + Ubiquinol [cytosol]. NADH dehydrogenase, encoded by WP_047808485.1 or WP_047808821.1 or WP_047808822.1 or WP_047810904.1.
- 2 H+ [cytosol] + H2 [cytosol] + Menaquinone 8 [cytosol] => Menaquinol 8 [cytosol] + 2 H+ [extracellular space]. Hydrogenase (menaquinone8: 2 protons), encoded by WP_047808067.1 and WP_047808068.1 and WP_047808069.1.
- 3 H+ + NADH + Ferredoxin (reduced form 4:2) => 2 H2 + NAD+ + Ferredoxin (oxidized form 4:2) in the cytosol. Ferredoxin NADH linked hydrogenase, encoded by WP_047808484.1 and WP_047808795.1 and WP_047808796.1.
- 2 H2 + NADP+ + Ferredoxin (oxidized form 4:2) <=> 3 H+ + NADPH + Ferredoxin (reduced form 4:2) in the cytosol. Ferredoxin NADPH linked hydrogenase, encoded by WP_047808484.1 and WP_047808795.1 and WP_047808796.1.
- FADH2 + 2 NAD+ + Ferredoxin (reduced form 4:2) <=> FAD + 2 NADH + Ferredoxin (oxidized form 4:2) in the cytosol. NAD:FAD oxidoreductase, encoded by WP_047808120.1 and WP_047808121.1.
- NADH + 2 Rubredoxin oxidized => H+ + NAD+ + 2 Rubredoxin reduced in the cytosol. Rubredoxin oxidoreductase, encoded by (WP_047808577.1 and WP_047809993.1) or (WP_047809993.1 and WP_047811093.1).
- 4 H+ + O2 + 4 Rubredoxin reduced => 2 H2O + 4 Rubredoxin oxidized in the cytosol. Rubredoxin oxygen reductase, encoded by (WP_047808053.1 and WP_047808577.1) or (WP_047808053.1 and WP_047811093.1).

Genes: WP_047808111.1, WP_047808120.1, WP_047808121.1, WP_047808067.1, WP_047808068.1, WP_047808069.1, WP_047808484.1, WP_047808795.1, WP_047808796.1, WP_047808485.1, WP_047808821.1, WP_047808822.1, WP_047810904.1, WP_047808577.1, WP_047809993.1, WP_047811093.1, WP_047808053.1